A KEGG organism pathway
Organism: Actinobacillus porcitonsillarum (Prokaryotes > Bacteria > other Gammaproteobacteria > Actinobacillus)
Projected from a reference pathway through KEGG orthologs, so not all of it need apply to this organism.

Reactions
- 3-Oxoadipyl-CoA => Succinyl-CoA + Acetyl-CoA. Succinyl-CoA + Acetyl-CoA <=> CoA + 3-Oxoadipyl-CoA (R00829, EC 2.3.1.16). Catalysed by acetyl-CoA acyltransferase: DDU33_09835.
- 3-Hydroxypimeloyl-CoA => 3-Oxopimeloyl-CoA. 3-Hydroxypimeloyl-CoA + NAD+ <=> 3-Oxopimeloyl-CoA + NADH + H+ (R05305, EC 1.1.1.35). Catalysed by 3-hydroxyacyl-CoA dehydrogenase / enoyl-CoA hydratase / 3-hydroxybutyryl-CoA epimerase: DDU33_09840.
- 3-Oxopimeloyl-CoA => Glutaryl-CoA. 3-Oxopimeloyl-CoA + CoA <=> Glutaryl-CoA + Acetyl-CoA (R05586, EC 2.3.1.16). Catalysed by acetyl-CoA acyltransferase: DDU33_09835.
- Crotonoyl-CoA => (S)-3-Hydroxybutanoyl-CoA. (S)-3-Hydroxybutanoyl-CoA <=> Crotonoyl-CoA + H2O (R03026, EC 4.2.1.17). Catalysed by 3-hydroxyacyl-CoA dehydrogenase / enoyl-CoA hydratase / 3-hydroxybutyryl-CoA epimerase: DDU33_09840.
- Acetoacetyl-CoA => Acetyl-CoA. 2 Acetyl-CoA <=> CoA + Acetoacetyl-CoA (R00238, EC 2.3.1.16). Catalysed by acetyl-CoA acyltransferase: DDU33_09835.
- Glutaconyl-1-CoA => Crotonoyl-CoA. Glutaconyl-1-CoA <=> Crotonoyl-CoA + CO2 (R03028, EC 1.3.8.6, 7.2.4.5). Catalysed by carboxybiotin decarboxylase: DDU33_04605.

The pathway described above: Benzoate degradation - Actinobacillus porcitonsillarum
KEGG pathway apor00362
Class: Metabolism > Xenobiotics biodegradation and metabolism
